Predicted complex ARHGAP22-ATF1
Organism: Homo sapiens
Complex Portal accession: CPX-17631

Components:
1. ATF1 (Cyclic AMP-dependent transcription factor ATF-1, UniProt P18846)
2. ARHGAP22 (Rho GTPase-activating protein 22, UniProt Q7Z5H3)

hu.MAP: huMAP3_01068.1
Evidence: machine learning method evidence used in automatic assertion (ECO:0008004)